Organism: Alterirhizorhabdus solaris. Proteins placed by automatic annotation (unreviewed entries).

Sub-pathway: sulfite from sulfate
Step 1 of 3: sulfate adenylyltransferase (EC 2.7.7.4). Genes: cysD (FOY91_16270, A0A558QWY5)
  sulfate + ATP + H(+) = adenosine 5'-phosphosulfate + diphosphate [RHEA:18133]
Step 1 of 3: sulfate adenylyltransferase (EC 2.7.7.4); adenylyl-sulfate kinase (EC 2.7.1.25). Genes: cysN (FOY91_16265, A0A558QX73)
  sulfate + ATP + H(+) = adenosine 5'-phosphosulfate + diphosphate [RHEA:18133]
  adenosine 5'-phosphosulfate + ATP = 3'-phosphoadenylyl sulfate + ADP + H(+) [RHEA:24152]

Pathway: hydrogen sulfide biosynthesis (sulfur metabolism) in Alterirhizorhabdus solaris.
